Organism: Tricholaema leucomelas. Proteins placed by automatic annotation (unreviewed entries).

Member: aldose 1-epimerase (EC 5.1.3.3). Genes: Galm (TRILEU_R00389, A0A852JBL8)
  alpha-D-glucose = beta-D-glucose [RHEA:10264]
  alpha-D-galactose = beta-D-galactose [RHEA:28675]
Member: hexokinase (EC 2.7.1.1); glucokinase (EC 2.7.1.2). Genes: Hk2_1 (TRILEU_R08377, A0A852INY4), Hk1_0 (TRILEU_R13309, A0A852IPE2), Hk1_1 (TRILEU_R13314, A0A852IYU6)
  D-glucose + ATP = D-glucose 6-phosphate + ADP + H(+) [RHEA:17825]
  a D-hexose + ATP = a D-hexose 6-phosphate + ADP + H(+) [RHEA:22740]
  D-fructose + ATP = D-fructose 6-phosphate + ADP + H(+) [RHEA:16125]
Member: hexokinase (EC 2.7.1.1); glucokinase (EC 2.7.1.2). Genes: Hk2_0 (TRILEU_R07557, A0A852IIQ8), Gck (TRILEU_R09675, A0A852ISJ6)
  D-glucose + ATP = D-glucose 6-phosphate + ADP + H(+) [RHEA:17825]
  a D-hexose + ATP = a D-hexose 6-phosphate + ADP + H(+) [RHEA:22740]
  D-fructose + ATP = D-fructose 6-phosphate + ADP + H(+) [RHEA:16125]
  D-mannose + ATP = D-mannose 6-phosphate + ADP + H(+) [RHEA:11028]

Pathway: hexose metabolism (carbohydrate metabolism) in Tricholaema leucomelas.
